# External stimuli response > toxic compounds > heavy metal > metallothionein

Organism: Acer truncatum
Source: MapMan bin assignment (PLAZA 5.0)

Genes assigned to this bin (8):
- Atru.chr2.2617
- Atru.chr2.2618
- Atru.chr5.3536
- Atru.chr2.2702
- Atru.chr3.3900
- Atru.chr3.3901
- Atru.chr3.3902
- Atru.chr2.2701

Identifier: 26.7.1.1
Parent bin: External stimuli response > toxic compounds > heavy metal
